Organism: Camellia sinensis
Source: TeaCyc enzyme list, placed on PMN pathways by enzyme name (computationally predicted pathway/genome database)

Reaction steps:
1. castasterone + 3'-phosphoadenylyl-sulfate => a castasterone-sulfate + adenosine 3',5'-bisphosphate (EC 2.8.2)
   no enzyme is linked to this step in the database
2. brassinolide + 3'-phosphoadenylyl-sulfate => a brassinolide sulfate + adenosine 3',5'-bisphosphate (EC 2.8.2)
   no enzyme is linked to this step in the database
3. brassinolide + UDP-α-D-glucose => brassinolide-23-O-glucoside + UDP + H+ (EC 2.4.1)
   no enzyme is linked to this step in the database
4. castasterone + UDP-α-D-glucose => castasterone-23-O-glucoside + UDP + H+ (EC 2.4.1)
   no enzyme is linked to this step in the database
5. brassinolide + dioxygen + a reduced two electron carrier => 26-hydroxybrassinolide + H2O + an oxidized electron carrier
   enzyme: brassinolide C-26 hydroxylase, encoded by CSS0043926, CSS0000824, CSS0004096, CSS0027259, CSS0030419, CSS0047793, CSS0035549, CSS0048406, CSS0037893, CSS0038388
6. castasterone + dioxygen + a reduced two electron carrier => 26-hydroxycastasterone + H2O + an oxidized electron carrier (EC 1.14.14)
   enzyme: castasterone C-26 hydroxylase, encoded by CSS0043926, CSS0000824, CSS0004096, CSS0027259, CSS0030419, CSS0047793, CSS0035549, CSS0048406, CSS0037893, CSS0038388

Genes (10): CSS0043926, CSS0000824, CSS0004096, CSS0027259, CSS0030419, CSS0047793, CSS0035549, CSS0048406, CSS0037893, CSS0038388

The pathway described above is: brassinosteroids inactivation

Identifier: PWY-6546
Pathway class: Metabolite Inactivation; Metabolic Clusters; Plant Hormone Degradation
Linked pathways: brassinolide -> brassinosteroid biosynthesis II -> brassinosteroid biosynthesis I; castasterone -> brassinosteroid biosynthesis II -> brassinosteroid biosynthesis I
Evidence in the reference record: experimental
References: PMID 14605216, 16214889

Summary (from the reference record of this pathway):
Brassinosteroids (BR) are growth-promoting plant hormones. Brassinolide is the most active BR, whereas 26-hydroxybrassinolide is an inactive hormone [PMID 14605216]. Two CYP450s have been identified in Arabidopsis to inactivate BR, however via different biochemical mechanisms. CYP734A1 (previously called CYP72B1) was shown, biochemically and genetically, to be a C-26 hydroxylase that inactivates BR by converting brassinolide and castasteron to 26-hydroxybrassinolide and 26-hydroxycastasterone, respectively [PMID 14605216]. CYP72C1 is a homolog of CYP734A1. Although metabolite analysis of CYP72C1 over-expression mutant indicated that brassinolide, castasterone, 6-deoxocastasterone, 3-dehydro-6-deoxoteasterone, 6-deoxotyphasterol and typhasterol are all potential substrates of CYP72C1, no corresponding C-26 hydroxylation products was found [PMID 15773851]. The mode of action for CYP72C1 is unclear. In addition to 26-hydroxylation, BR may be inactivated by 23-O-glucosulation. Over-expression of the Arabidopsis UDP-glucosyltransferase UGT73C5 in Arabidopsis plants led to BR-deficient phenotypes. Feeding the UGT73C5-overexpressing plants with castasterone (CS) and brassinolide (BL) caused a two orders of magnitude increase of 23-O-glucosides of CS and BL. The results suggested a role of glucosylation by UGT73C5 in BR homeostasis [PMID 16214889]. A brassinosteroid sulfotransferase activity was also found in Arabidopsis which indicating another possible route of BR-inactivation [PMID 17039368].
